# RNA polymerase - Thermospira aquatica
KEGG pathway taqu03020
Organism: Thermospira aquatica (Prokaryotes > Bacteria > Spirochaetota > Thermospira)
The steps and any description are KEGG's general ones. This genome's genes are matched to them by orthology.
Only part of this genome's gene assignments is listed here.
Class: Genetic Information Processing > Transcription

## Genes
  KDW03_06025: DNA-directed RNA polymerase subunit alpha [K03040; EC 2.7.7.6]
  rpoB (KDW03_02635): DNA-directed RNA polymerase subunit beta [K03043; EC 2.7.7.6]
  rpoC (KDW03_02630): DNA-directed RNA polymerase subunit beta' [K03046; EC 2.7.7.6]
